# Phosphonate and phosphinate metabolism - Myotis daubentonii (Daubenton's bat)
KEGG pathway mdt00440
Organism: Myotis daubentonii (Daubenton's bat) (Eukaryotes > Animals > Mammals > Chiroptera)
Genes are placed on KEGG's reference pathway by orthology. The organism may not use every step.
Class: Metabolism > Metabolism of other amino acids

Reactions:
2-Aminoethylphosphonate => CMP-2-aminoethylphosphonate. CTP + 2-Aminoethylphosphonate <=> Diphosphate + CMP-2-aminoethylphosphonate (R04247, EC 2.7.7.14). Catalysed by ethanolamine-phosphate cytidylyltransferase: PCYT2 (132219220).
CMP-2-aminoethylphosphonate => Diacylglyceryl-2-aminoethylphosphonate. CMP-2-aminoethylphosphonate + 1,2-Diacyl-sn-glycerol <=> CMP + Diacylglyceryl-2-aminoethylphosphonate (R04920, EC 2.7.8.1). Catalysed by ethanolaminephosphotransferase: SELENOI (132213578); choline/ethanolamine phosphotransferase: CEPT1 (132221183).
N-Trimethyl-2-aminoethylphosphonate => CMP-N-trimethyl-2-aminoethylphosphonate. CTP + N-Trimethyl-2-aminoethylphosphonate <=> Diphosphate + CMP-N-trimethyl-2-aminoethylphosphonate (R02590, EC 2.7.7.15). Catalysed by choline-phosphate cytidylyltransferase: PCYT1B (132223335), PCYT1A (132230287).
CMP-N-trimethyl-2-aminoethylphosphonate => Diacylglyceryl-N-trimethyl-2-aminoethylphosphonate. CMP-N-trimethyl-2-aminoethylphosphonate + 1,2-Diacyl-sn-glycerol <=> CMP + Diacylglyceryl-N-trimethyl-2-aminoethylphosphonate (R04922, EC 2.7.8.2). Catalysed by diacylglycerol cholinephosphotransferase: CHPT1 (132227116); choline/ethanolamine phosphotransferase: CEPT1.
